One subsystem of EMBL GEMs Streptomonospora alba YIM 90003, a genome-scale metabolic model of Streptomonospora alba YIM 90003: 20 reactions and 21 genes.
The model file names no subsystems; reactions are grouped by the subsystem or pathway that their identifiers have in BiGG, VMH, KEGG or MetaCyc, so a group may be only a fragment of its pathway.

1. 3-deoxy-D-arabino-heptulosonate 7-phosphate synthetase, EC 2.5.1.54
   D-Erythrose 4-phosphate + H2O + Phosphoenolpyruvate -> 2-Dehydro-3-deoxy-D-arabino-heptonate 7-phosphate + Phosphate  (cytosol)
   Genes: WP_040273041.1 or WP_040274664.1

2. 3-dehydroquinate synthase, EC 4.2.3.4
   2-Dehydro-3-deoxy-D-arabino-heptonate 7-phosphate -> 3-Dehydroquinate + Phosphate  (cytosol)
   Genes: WP_040273300.1

3. 3-dehydroquinate dehydratase, irreversible, EC 4.2.1.10
   3-Dehydroquinate -> 3-Dehydroshikimate + H2O  (cytosol)
   Genes: WP_040276736.1

4. Shikimate dehydrogenase, EC 1.1.1.282
   3-Dehydroshikimate + H+ + NADPH <-> NADP+ + Shikimate  (cytosol)
   Genes: WP_040271561.1 or WP_040275639.1

5. Shikimate kinase, EC 2.7.1.71
   ATP + Shikimate -> ADP + H+ + Shikimate 5-phosphate  (cytosol)
   Genes: WP_040273302.1

6. 3-phosphoshikimate 1-carboxyvinyltransferase, EC 2.5.1.19
   Phosphoenolpyruvate + Shikimate 5-phosphate <-> 5-O-(1-Carboxyvinyl)-3-phosphoshikimate + Phosphate  (cytosol)
   Genes: WP_040271014.1 or WP_052810072.1

7. Chorismate synthase, EC 4.2.3.5
   5-O-(1-Carboxyvinyl)-3-phosphoshikimate -> Chorismate + Phosphate  (cytosol)
   Genes: WP_040273381.1

8. Anthranilate synthase, EC 4.1.3.27
   Chorismate + L-Glutamine -> Anthranilate + L-Glutamate + H+ + Pyruvate  (cytosol)

9. Anthranilate phosphoribosyltransferase, EC 2.4.2.18
   Anthranilate + 5-Phospho-alpha-D-ribose 1-diphosphate -> Diphosphate + N-(5-Phospho-D-ribosyl)anthranilate  (cytosol)
   Genes: WP_084723446.1

10. Phosphoribosylanthranilate isomerase (irreversible), EC 5.3.1.24
   N-(5-Phospho-D-ribosyl)anthranilate -> 1-(2-Carboxyphenylamino)-1-deoxy-D-ribulose 5-phosphate  (cytosol)
   Genes: WP_040273240.1

11. Indole-3-glycerol-phosphate synthase, EC 4.1.1.48
   1-(2-Carboxyphenylamino)-1-deoxy-D-ribulose 5-phosphate + H+ -> C'-(3-Indolyl)-glycerol 3-phosphate + CO2 + H2O  (cytosol)
   Genes: WP_040275729.1

12. Tryptophan synthase (indoleglycerol phosphate), EC 4.2.1.20
   C'-(3-Indolyl)-glycerol 3-phosphate + L-Serine -> Glyceraldehyde 3-phosphate + H2O + L-Tryptophan  (cytosol)
   Genes: WP_040275730.1 and WP_040275771.1

13. Tryptophan synthase (indoleglycerol phosphate), EC 4.2.1.20
   C'-(3-Indolyl)-glycerol 3-phosphate -> Glyceraldehyde 3-phosphate + Indole  (cytosol)
   Genes: WP_040275730.1 and WP_040275771.1

14. Tryptophan synthase (indole), EC 4.2.1.20
   Indole + L-Serine -> H2O + L-Tryptophan  (cytosol)
   Genes: WP_040275730.1 and WP_040275771.1

15. Phenylalanine transaminase, EC 2.6.1.9
   2-Oxoglutarate + L-Phenylalanine <-> L-Glutamate + Phenylpyruvate  (cytosol)
   Genes: WP_040271691.1 or WP_040272928.1 or WP_040274959.1 or WP_052809645.1

16. Tyrosine transaminase, EC 2.6.1.1, 2.6.1.5, 2.6.1.57
   2-Oxoglutarate + L-Tyrosine <-> 3-(4-Hydroxyphenyl)pyruvate + L-Glutamate  (cytosol)
   Genes: WP_040271691.1 or WP_040272928.1 or WP_040274959.1 or WP_052809645.1

17. Chorismate mutase, EC 5.4.99.5
   Chorismate -> Prephenate  (cytosol)
   Genes: WP_040275951.1

18. Prephenate dehydrogenase, EC 1.3.1.12
   NAD+ + Prephenate -> 3-(4-Hydroxyphenyl)pyruvate + CO2 + NADH  (cytosol)
   Genes: WP_052810072.1

19. Prephenate dehydratase, EC 4.2.1.91
   H+ + Prephenate -> CO2 + H2O + Phenylpyruvate  (cytosol)
   Genes: WP_040272660.1

20. Quinate dehydrogenase, EC 1.1.1.282
   NAD+ + Quinate <-> 3-Dehydroquinate + 2 H+ + NADH  (cytosol)
   Genes: WP_040271561.1

Subsystem: Tyrosine, Tryptophan, and Phenylalanine Metabolism